Target: CRACDL
Organism: Homo sapiens
Evidence: text mining, prediction, high-throughput screens or automatic expansion of pathway diagrams; not curated as such by hand
Identifier: Q6NV74
Protein name: CRACD-like protein

Text-mined or predicted regulation:
Transcription factors without a cited paper, each regulates transcription of CRACDL: ASCL1, CLOCK, FOS, GRHL2, MAFB, MBD2, NFKB1, NFKB2, NR3C1, PDX1, RFX1, STAT3, TP63, ZNF750 [ReMap, DoRothEA confidence D]; CEBPA, CTCF, E2F1, EGR1, ESR1, ETS1, FOXA1, GATA2, GATA3, HNF4A, MITF, RUNX1, STAT1, TFAP2C, VDR [PAZAR, DoRothEA confidence D]